Pathway: Pyrimidine metabolism - Chanodichthys erythropterus (predatory carp)
KEGG pathway cery00240
Organism: Chanodichthys erythropterus (predatory carp) (Eukaryotes > Animals > Fishes > Cypriniformes)
Genes are placed on KEGG's reference pathway by orthology. The organism may not use every step.
Class: Metabolism > Nucleotide metabolism

[Pyrimidine degradation, uracil => beta-alanine, thymine => 3-aminoisobutanoate (module M00046, complete in this genome)]
1. Uracil <=> 5,6-Dihydrouracil. 5,6-Dihydrouracil + NADP+ <=> Uracil + NADPH + H+ (R00978, EC 1.3.1.2). Catalysed by dihydropyrimidine dehydrogenase (NADP+): dpydb (137003017), dpyda.1 (137014448).
2. 5,6-Dihydrouracil <=> 3-Ureidopropionate. 5,6-Dihydrouracil + H2O <=> 3-Ureidopropionate (R02269, EC 3.5.2.2). Catalysed by dihydropyrimidinase: dpys (137036493).
3. 3-Ureidopropionate => beta-Alanine. 3-Ureidopropionate + H2O <=> beta-Alanine + CO2 + Ammonia (R00905, EC 3.5.1.6). Catalysed by beta-ureidopropionase: upb1 (137027076).
4. New starting compound: Thymine <=> (R)-5,6-Dihydrothymine. (R)-5,6-Dihydrothymine + NADP+ <=> Thymine + NADPH + H+ (R01415, EC 1.3.1.2). Catalysed by dihydropyrimidine dehydrogenase (NADP+): dpydb, dpyda.1.
5. (R)-5,6-Dihydrothymine <=> (R)-3-Ureidoisobutyrate. (R)-5,6-Dihydrothymine + H2O <=> (R)-3-Ureidoisobutyrate (R03055, EC 3.5.2.2). Catalysed by dihydropyrimidinase: dpys.
6. (R)-3-Ureidoisobutyrate => (R)-3-Amino-2-methylpropanoate. (R)-3-Ureidoisobutyrate + H2O <=> (R)-3-Amino-2-methylpropanoate + CO2 + Ammonia (R04666, EC 3.5.1.6). Catalysed by beta-ureidopropionase: upb1.

[Pyrimidine deoxyribonucleotide biosynthesis, UDP => dTTP (module M00938, complete in this genome)]
1. UDP => dUDP. dUDP + Thioredoxin disulfide + H2O <=> Thioredoxin + UDP (R02018, EC 1.17.4.1). Catalysed by ribonucleoside-diphosphate reductase subunit M1: rrm1 (137012887); ribonucleoside-diphosphate reductase subunit M2: rrm2 (137018421), rrm2b (137037291).
2. dUDP <=> dUTP. ATP + dUDP <=> ADP + dUTP (R02331, EC 2.7.4.6). Catalysed by nucleoside-diphosphate kinase: nme2a (137007706), nme4 (137009384), nme7 (137010530), nme3 (137010971), nme6 (137018342), 137037693; adenylate/nucleoside-diphosphate kinase: ak9 (137019055).
3. dUTP => dUMP. dUTP + H2O <=> dUMP + Diphosphate (R02100, EC 3.6.1.23). Catalysed by dUTP diphosphatase: dut (137022992).
4. dUMP => dTMP. dUMP + 5,10-Methylenetetrahydrofolate <=> Dihydrofolate + dTMP (R02101, EC 2.1.1.45). Catalysed by thymidylate synthase: tyms (137030853).
5. dTMP => dTDP. ATP + dTMP <=> ADP + dTDP (R02094, EC 2.7.4.9). Catalysed by dTMP kinase: dtymk (137010758).
6. dTDP <=> dTTP. ATP + dTDP <=> ADP + dTTP (R02093, EC 2.7.4.6). Catalysed by nucleoside-diphosphate kinase: nme2a, nme4, nme7, nme3, nme6, 137037693; adenylate/nucleoside-diphosphate kinase: ak9.

[Pyrimidine ribonucleotide biosynthesis, UMP => UDP/UTP,CDP/CTP (module M00052, complete in this genome)]
1. UMP <=> UDP. ATP + UMP <=> ADP + UDP (R00158, EC 2.7.4.14). Catalysed by UMP-CMP kinase: cmpk1 (137002927).
2. UDP <=> UTP. ATP + UDP <=> ADP + UTP (R00156, EC 2.7.4.6). Catalysed by nucleoside-diphosphate kinase: nme2a, nme4, nme7, nme3, nme6, 137037693; adenylate/nucleoside-diphosphate kinase: ak9.
3. UTP => CTP. ATP + UTP + Ammonia <=> ADP + Orthophosphate + CTP (R00571, EC 6.3.4.2). Catalysed by CTP synthase: ctps1a (137002232), ctps1b (137033379). Alternatively: ATP + UTP + L-Glutamine + H2O <=> ADP + Orthophosphate + CTP + L-Glutamate (R00573, EC 6.3.4.2). Catalysed by CTP synthase: ctps1a, ctps1b.
4. CTP <=> CDP. ATP + CDP <=> ADP + CTP (R00570, EC 2.7.4.6). Catalysed by nucleoside-diphosphate kinase: nme2a, nme4, nme7, nme3, nme6, 137037693; adenylate/nucleoside-diphosphate kinase: ak9.

[Deoxyribonucleotide biosynthesis, ADP/GDP/CDP/UDP => dATP/dGTP/dCTP/dUTP (module M00053, complete in this genome)]
1. ADP => dADP. dADP + Thioredoxin disulfide + H2O <=> Thioredoxin + ADP (R02017, EC 1.17.4.1). Catalysed by ribonucleoside-diphosphate reductase subunit M1: rrm1; ribonucleoside-diphosphate reductase subunit M2: rrm2, rrm2b.
2. dADP => dATP. ATP + dADP <=> ADP + dATP (R01137, EC 2.7.4.6). Catalysed by nucleoside-diphosphate kinase: nme2a, nme4, nme7, nme3, nme6, 137037693; adenylate/nucleoside-diphosphate kinase: ak9.
3. New starting compound: GDP => dGDP. dGDP + Thioredoxin disulfide + H2O <=> GDP + Thioredoxin (R02019, EC 1.17.4.1). Catalysed by ribonucleoside-diphosphate reductase subunit M1: rrm1; ribonucleoside-diphosphate reductase subunit M2: rrm2, rrm2b.
4. dGDP => dGTP. ATP + dGDP <=> ADP + dGTP (R01857, EC 2.7.4.6). Catalysed by nucleoside-diphosphate kinase: nme2a, nme4, nme7, nme3, nme6, 137037693; adenylate/nucleoside-diphosphate kinase: ak9.
5. New starting compound: CDP => dCDP. dCDP + Thioredoxin disulfide + H2O <=> Thioredoxin + CDP (R02024, EC 1.17.4.1). Catalysed by ribonucleoside-diphosphate reductase subunit M1: rrm1; ribonucleoside-diphosphate reductase subunit M2: rrm2, rrm2b.
6. dCDP <=> dCTP. ATP + dCDP <=> ADP + dCTP (R02326, EC 2.7.4.6). Catalysed by nucleoside-diphosphate kinase: nme2a, nme4, nme7, nme3, nme6, 137037693; adenylate/nucleoside-diphosphate kinase: ak9.
7. New starting compound: UDP => dUDP. Reaction R02018 (rrm1, rrm2, rrm2b), as in step 1 of module M00938.
8. dUDP <=> dUTP. Reaction R02331 (nme2a, nme4, nme7, nme3, nme6, 137037693, ak9), as in step 2 of module M00938.

[De novo pyrimidine biosynthesis, glutamine (+ PRPP) => UMP (module M00051, partly present)]
1. L-Glutamine => Carbamoyl phosphate. 2 ATP + L-Glutamine + HCO3- + H2O <=> 2 ADP + Orthophosphate + L-Glutamate + Carbamoyl phosphate (R00575, EC 6.3.5.5). Catalysed by carbamoyl-phosphate synthase / aspartate carbamoyltransferase / dihydroorotase: cad (137019127).
2. Carbamoyl phosphate => N-Carbamoyl-L-aspartate. Carbamoyl phosphate + L-Aspartate <=> Orthophosphate + N-Carbamoyl-L-aspartate (R01397, EC 2.1.3.2). Catalysed by carbamoyl-phosphate synthase / aspartate carbamoyltransferase / dihydroorotase: cad.
3. N-Carbamoyl-L-aspartate <=> (S)-Dihydroorotate. (S)-Dihydroorotate + H2O <=> N-Carbamoyl-L-aspartate (R01993, EC 3.5.2.3). Catalysed by carbamoyl-phosphate synthase / aspartate carbamoyltransferase / dihydroorotase: cad.
4. (S)-Dihydroorotate <=> Orotate. (S)-Dihydroorotate + Quinone <=> Orotate + Hydroquinone (R01868, EC 1.3.5.2). Catalysed by dihydroorotate dehydrogenase: dhodh (137030969).
5. Orotate + 5-Phospho-alpha-D-ribose 1-diphosphate <=> Orotidine 5'-phosphate. Orotidine 5'-phosphate + Diphosphate <=> Orotate + 5-Phospho-alpha-D-ribose 1-diphosphate (R01870, EC 2.4.2.10). Catalysed by uridine monophosphate synthetase: umps (137035963).
6. Orotidine 5'-phosphate => UMP. Orotidine 5'-phosphate <=> UMP + CO2 (R00965, EC 4.1.1.23). Catalysed by uridine monophosphate synthetase: umps.

[Further reactions]
- UMP => Uridine. UMP + H2O <=> Uridine + Orthophosphate (R00963, EC 3.1.3.5). Catalysed by 5'-nucleotidase: nt5c1ab (137006242), 137007803, 137015479, nt5c1bb (137018713), nt5c2a (137020600), nt5c1ba (137020652), nt5c2l1 (137028830), nt5c2b (137032926), nt5c1aa (137037417); 5'-nucleotidase: nt5e (137018832), 137018838.
- Uridine => UMP. ATP + Uridine <=> ADP + UMP (R00964, EC 2.7.1.48). Catalysed by uridine kinase: uck2b (137002544), uckl1b (137008843), uck1 (137013034), si:ch211-243j20.2 (137019125), uckl1a (137026366), uck2a (137027003).
- Uracil <=> Pseudouridine 5'-phosphate. Uracil + D-Ribose 5-phosphate <=> Pseudouridine 5'-phosphate + H2O (R01055, EC 4.2.1.70). Catalysed by pseudouridylate synthase / pseudouridine kinase: zgc:136858 (137015359).
- Uridine => UMP. UTP + Uridine <=> UDP + UMP (R00967). Catalysed by uridine kinase: uck2b, uckl1b, uck1, si:ch211-243j20.2, uckl1a, uck2a.
- Uridine => UMP. GTP + Uridine <=> GDP + UMP (R00968, EC 2.7.1.48). Catalysed by uridine kinase: uck2b, uckl1b, uck1, si:ch211-243j20.2, uckl1a, uck2a.
- Uridine => UMP. ITP + Uridine <=> IDP + UMP (R00970). Catalysed by uridine kinase: uck2b, uckl1b, uck1, si:ch211-243j20.2, uckl1a, uck2a.
- Uridine <=> Uracil. Uridine + Orthophosphate <=> Uracil + alpha-D-Ribose 1-phosphate (R01876, EC 2.4.2.3). Catalysed by uridine phosphorylase: upp1 (137025296), upp2 (137036442).
- Uridine => UMP. dGTP + Uridine <=> dGDP + UMP (R01880). Catalysed by uridine kinase: uck2b, uckl1b, uck1, si:ch211-243j20.2, uckl1a, uck2a.
- Uridine => UMP. dTTP + Uridine <=> dTDP + UMP (R02097). Catalysed by uridine kinase: uck2b, uckl1b, uck1, si:ch211-243j20.2, uckl1a, uck2a.
- Uridine => UMP. dCTP + Uridine <=> dCDP + UMP (R02327). Catalysed by uridine kinase: uck2b, uckl1b, uck1, si:ch211-243j20.2, uckl1a, uck2a.
- Uridine => UMP. dUTP + Uridine <=> dUDP + UMP (R02332). Catalysed by uridine kinase: uck2b, uckl1b, uck1, si:ch211-243j20.2, uckl1a, uck2a.
- UDP => UMP. UDP + H2O <=> UMP + Orthophosphate (R00155, EC 3.6.1.5, 3.6.1.6). Catalysed by apyrase: 137005073, entpd1 (137008058), entpd8 (137011263), entpd3 (137024741); ectonucleoside triphosphate diphosphohydrolase 5/6: entpd5a (137006599), entpd6 (137006789); soluble calcium-activated nucleotidase 1: cant1a (137013496), cant1b (137021343); ectonucleoside triphosphate diphosphohydrolase 4: entpd4 (137027344).
- dUMP => dUDP. ATP + dUMP <=> ADP + dUDP (R02098, EC 2.7.4.9). Catalysed by dTMP kinase: dtymk.
- dUMP => Deoxyuridine. dUMP + H2O <=> Deoxyuridine + Orthophosphate (R02102, EC 3.1.3.5, 3.1.3.89). Catalysed by 5'-nucleotidase: nt5c1ab, 137007803, 137015479, nt5c1bb, nt5c2a, nt5c1ba, nt5c2l1, nt5c2b, nt5c1aa; 5'-deoxynucleotidase: hddc2 (137019142); 5'-nucleotidase: nt5e, 137018838.
- Deoxyuridine => dUMP. ATP + Deoxyuridine <=> ADP + dUMP (R02099, EC 2.7.1.21). Catalysed by thymidine kinase: tk1 (137021347), tk2 (137031253).
- Deoxyuridine <=> Uracil. Deoxyuridine + Orthophosphate <=> Uracil + 2-Deoxy-D-ribose 1-phosphate (R02484, EC 2.4.2.3, 2.4.2.4). Catalysed by uridine phosphorylase: upp1, upp2; thymidine phosphorylase: tymp (137023802).
- dTMP => Thymidine. dTMP + H2O <=> Thymidine + Orthophosphate (R01569, EC 3.1.3.5, 3.1.3.89). Catalysed by 5'-nucleotidase: nt5c1ab, 137007803, 137015479, nt5c1bb, nt5c2a, nt5c1ba, nt5c2l1, nt5c2b, nt5c1aa; 5'-deoxynucleotidase: hddc2; 5'-nucleotidase: nt5e, 137018838.
- Thymidine => dTMP. ATP + Thymidine <=> ADP + dTMP (R01567, EC 2.7.1.21). Catalysed by thymidine kinase: tk1, tk2.
- Thymidine <=> Thymine + 2-Deoxy-D-ribose 1-phosphate. Thymidine + Orthophosphate <=> Thymine + 2-Deoxy-D-ribose 1-phosphate (R01570, EC 2.4.2.4). Catalysed by thymidine phosphorylase: tymp.
- dTDP => dTMP. dTDP + H2O <=> dTMP + Orthophosphate (R02092, EC 3.6.1.5). Catalysed by apyrase: 137005073, entpd1, entpd8, entpd3.
- dTTP => dTDP. dTTP + H2O <=> dTDP + Orthophosphate (R02095, EC 3.6.1.5). Catalysed by apyrase: 137005073, entpd1, entpd8, entpd3.
- dTTP => dTMP. dTTP + H2O <=> dTMP + Diphosphate (R11323, EC 3.6.1.9, 3.6.1.-). Catalysed by ectonucleotide pyrophosphatase/phosphodiesterase family member 1/3: enpp1 (137019297), 137037423; putative bifunctional nucleoside triphosphate pyrophosphatase / methyltransferase: asmtl (137035679).
- UTP => UDP. UTP + H2O <=> UDP + Orthophosphate (R00159, EC 3.6.1.5). Catalysed by apyrase: 137005073, entpd1, entpd8, entpd3.
- UTP => UMP. UTP + H2O <=> UMP + Diphosphate (R00662, EC 3.6.1.9, 3.6.1.-). Catalysed by ectonucleotide pyrophosphatase/phosphodiesterase family member 1/3: enpp1, 137037423; putative bifunctional nucleoside triphosphate pyrophosphatase / methyltransferase: asmtl.
- CTP => CMP. CTP + H2O <=> CMP + Diphosphate (R00515, EC 3.6.1.9, 3.6.1.-). Catalysed by ectonucleotide pyrophosphatase/phosphodiesterase family member 1/3: enpp1, 137037423; putative bifunctional nucleoside triphosphate pyrophosphatase / methyltransferase: asmtl.
- Cytidine => CMP. ATP + Cytidine <=> ADP + CMP (R00513, EC 2.7.1.48). Catalysed by uridine kinase: uck2b, uckl1b, uck1, si:ch211-243j20.2, uckl1a, uck2a.
- CMP => Cytidine. CMP + H2O <=> Cytidine + Orthophosphate (R00511, EC 3.1.3.5). Catalysed by 5'-nucleotidase: nt5c1ab, 137007803, 137015479, nt5c1bb, nt5c2a, nt5c1ba, nt5c2l1, nt5c2b, nt5c1aa; 5'-nucleotidase: nt5e, 137018838.
- Cytidine => CMP. UTP + Cytidine <=> UDP + CMP (R00516). Catalysed by uridine kinase: uck2b, uckl1b, uck1, si:ch211-243j20.2, uckl1a, uck2a.
- CMP <=> CDP. ATP + CMP <=> ADP + CDP (R00512, EC 2.7.4.14). Catalysed by UMP-CMP kinase: cmpk1.
- CDP => CMP. CDP + H2O <=> CMP + Orthophosphate (R00514, EC 3.6.1.5). Catalysed by apyrase: 137005073, entpd1, entpd8, entpd3.
- dCTP => dCMP. dCTP + H2O <=> dCMP + Diphosphate (R01668, EC 3.6.1.12). Catalysed by dCTP diphosphatase: dctpp1 (137032883).
- dCMP => dUMP. dCMP + H2O <=> dUMP + Ammonia (R01663, EC 3.5.4.12). Catalysed by dCMP deaminase: dctd (137032573).
- dCMP => Deoxycytidine. dCMP + H2O <=> Deoxycytidine + Orthophosphate (R01664, EC 3.1.3.5, 3.1.3.89). Catalysed by 5'-nucleotidase: nt5c1ab, 137007803, 137015479, nt5c1bb, nt5c2a, nt5c1ba, nt5c2l1, nt5c2b, nt5c1aa; 5'-deoxynucleotidase: hddc2; 5'-nucleotidase: nt5e, 137018838.
- Deoxycytidine => dCMP. ATP + Deoxycytidine <=> ADP + dCMP (R01666, EC 2.7.1.74). Catalysed by deoxycitidine/deoxyadenosine/deoxyguanosine kinase: zgc:110540 (137012655), 137013358.
- dCMP <=> dCDP. ATP + dCMP <=> ADP + dCDP (R01665, EC 2.7.4.14). Catalysed by UMP-CMP kinase: cmpk1.
- 2'-Deoxy-5-hydroxymethylcytidine-5'-diphosphate => 2'-Deoxy-5-hydroxymethylcytidine-5'-triphosphate. 2'-Deoxy-5-hydroxymethylcytidine-5'-diphosphate + ATP <=> 2'-Deoxy-5-hydroxymethylcytidine-5'-triphosphate + ADP (R00139, EC 2.7.4.6). Catalysed by nucleoside-diphosphate kinase: nme2a, nme4, nme7, nme3, nme6, 137037693.
- Cytidine => CMP. GTP + Cytidine <=> GDP + CMP (R00517, EC 2.7.1.48). Catalysed by uridine kinase: uck2b, uckl1b, uck1, si:ch211-243j20.2, uckl1a, uck2a.
- Cytidine => CMP. dATP + Cytidine <=> dADP + CMP (R01548). Catalysed by uridine kinase: uck2b, uckl1b, uck1, si:ch211-243j20.2, uckl1a, uck2a.
- Cytidine => CMP. dGTP + Cytidine <=> dGDP + CMP (R02091). Catalysed by uridine kinase: uck2b, uckl1b, uck1, si:ch211-243j20.2, uckl1a, uck2a.
- Cytidine => CMP. dCTP + Cytidine <=> dCDP + CMP (R02371). Catalysed by uridine kinase: uck2b, uckl1b, uck1, si:ch211-243j20.2, uckl1a, uck2a.
- Cytidine => CMP. dUTP + Cytidine <=> dUDP + CMP (R02372). Catalysed by uridine kinase: uck2b, uckl1b, uck1, si:ch211-243j20.2, uckl1a, uck2a.
- CTP => CDP. CTP + H2O <=> CDP + Orthophosphate (R00569, EC 3.6.1.5). Catalysed by apyrase: 137005073, entpd1, entpd8, entpd3.
- P1,P4-Bis(5'-uridyl) tetraphosphate => UTP. P1,P4-Bis(5'-uridyl) tetraphosphate + H2O <=> UTP + UMP (R00969, EC 3.6.1.17). Catalysed by bis(5'-nucleosidyl)-tetraphosphatase: nudt2 (137012092).
- Pseudouridine => Pseudouridine 5'-phosphate. ATP + Pseudouridine <=> ADP + Pseudouridine 5'-phosphate (R03315, EC 2.7.1.83). Catalysed by pseudouridylate synthase / pseudouridine kinase: zgc:136858.

[Modules complete in this genome]
- Pyrimidine degradation, uracil => beta-alanine, thymine => 3-aminoisobutanoate (M00046)
- Pyrimidine ribonucleotide biosynthesis, UMP => UDP/UTP,CDP/CTP (M00052)
- Deoxyribonucleotide biosynthesis, ADP/GDP/CDP/UDP => dATP/dGTP/dCTP/dUTP (M00053)
- Pyrimidine deoxyribonucleotide biosynthesis, UDP => dTTP (M00938)
